Glycerolipid metabolism in Chaetops frenatus

Class: Lipid metabolism. Proteins placed by automatic annotation (unreviewed entries).

Member: diacylglycerol kinase (ATP) (EC 2.7.1.107). Genes: Dgkd_0 (CHAFRE_R02958, A0A7L3E5F9), Dgkh (CHAFRE_R03850, A0A7L3E6R2), Dgkq (CHAFRE_R05461, A0A7L3EDK6)
  a 1,2-diacyl-sn-glycerol + ATP = a 1,2-diacyl-sn-glycero-3-phosphate + ADP + H(+) [RHEA:10272]
  1,2-di-(9Z-octadecenoyl)-sn-glycerol + ATP = 1,2-di-(9Z-octadecenoyl)-sn-glycero-3-phosphate + ADP + H(+) [RHEA:40327]
Member: diacylglycerol kinase (ATP) (EC 2.7.1.107). Genes: Dgki (CHAFRE_R08843, A0A7L3DXU8)
  a 1,2-diacyl-sn-glycerol + ATP = a 1,2-diacyl-sn-glycero-3-phosphate + ADP + H(+) [RHEA:10272]
  1,2-di-(9Z-octadecenoyl)-sn-glycerol + ATP = 1,2-di-(9Z-octadecenoyl)-sn-glycero-3-phosphate + ADP + H(+) [RHEA:40327]
  1-octadecanoyl-2-(5Z,8Z,11Z,14Z-eicosatetraenoyl)-sn-glycerol + ATP = 1-octadecanoyl-2-(5Z,8Z,11Z,14Z-eicosatetraenoyl)-sn-glycero-3-phosphate + ADP + H(+) [RHEA:40323]
Member: diacylglycerol kinase (ATP) (EC 2.7.1.107); alkylglycerol kinase (EC 2.7.1.93). Genes: Dgkz (CHAFRE_R12251, A0A7L3ER41)
  a 1,2-diacyl-sn-glycerol + ATP = a 1,2-diacyl-sn-glycero-3-phosphate + ADP + H(+) [RHEA:10272]
  1,2-di-(9Z-octadecenoyl)-sn-glycerol + ATP = 1,2-di-(9Z-octadecenoyl)-sn-glycero-3-phosphate + ADP + H(+) [RHEA:40327]
  1-octadecanoyl-2-(5Z,8Z,11Z,14Z-eicosatetraenoyl)-sn-glycerol + ATP = 1-octadecanoyl-2-(5Z,8Z,11Z,14Z-eicosatetraenoyl)-sn-glycero-3-phosphate + ADP + H(+) [RHEA:40323]
  1,2-didecanoyl-sn-glycerol + ATP = 1,2-didecanoyl-sn-glycero-3-phosphate + ADP + H(+) [RHEA:43428]
  a 1-O-alkyl-sn-glycerol + ATP = a 1-O-alkyl-sn-glycero-3-phosphate + ADP + H(+) [RHEA:16937]
  1-O-alkyl-2-acyl-sn-glycerol + ATP = 1-O-alkyl-2-acyl-sn-glycero-3-phosphate + ADP + H(+) [RHEA:44072]
  1-O-hexadecyl-2-acetyl-sn-glycerol + ATP = 1-O-hexadecyl-2-acetyl-sn-glycero-3-phosphate + ADP + H(+) [RHEA:41676]
  1-O-hexadecyl-sn-glycerol + ATP = 1-O-hexadecyl-sn-glycero-3-phosphate + ADP + H(+) [RHEA:41672]
  1-O-hexadecyl-2-(5Z,8Z,11Z,14Z-eicosatetraenoyl)-sn-glycerol + ATP = 1-O-hexadecyl-2-(5Z,8Z,11Z,14Z-eicosatetraenoyl)-sn-glycero-3-phosphate + ADP + H(+) [RHEA:40403]
  1-hexadecanoyl-2-(9Z-octadecenoyl)-sn-glycerol + ATP = 1-hexadecanoyl-2-(9Z-octadecenoyl)-sn-glycero-3-phosphate + ADP + H(+) [RHEA:43416]
  1-O-hexadecyl-2-(9Z-octadecenoyl)-sn-glycerol + ATP = 1-O-hexadecyl-2-(9Z-octadecenoyl)-sn-glycero-3-phosphate + ADP + H(+) [RHEA:40407]
  1-eicosanoyl-2-(5Z,8Z,11Z,14Z)-eicosatetraenoyl-sn-glycerol + ATP = 1-eicosanoyl-2-(5Z,8Z,11Z,14Z)-eicosatetraenoyl-sn-glycero-3-phosphate + ADP + H(+) [RHEA:40331]
  1-hexadecanoyl-2-(5Z,8Z,11Z,14Z-eicosatetraenoyl)-sn-glycerol + ATP = 1-hexadecanoyl-2-(5Z,8Z,11Z,14Z-eicosatetraenoyl)-sn-glycero-3-phosphate + ADP + H(+) [RHEA:40335]
  1,2-di-(5Z,8Z,11Z,14Z)-eicosatetraenoyl-sn-glycerol + ATP = 1,2-di-(5Z,8Z,11Z,14Z)-eicosatetraenoyl-sn-glycero-3-phosphate + ADP + H(+) [RHEA:40351]
  1-octadecanoyl-2-(4Z,7Z,10Z,13Z,16Z,19Z-docosahexaenoyl)-sn-glycerol + ATP = 1-octadecanoyl-2-(4Z,7Z,10Z,13Z,16Z,19Z-docosahexaenoyl)-sn-glycero-3-phosphate + ADP + H(+) [RHEA:40359]
  1,2-ditetradecanoyl-sn-glycerol + ATP = 1,2-ditetradecanoyl-sn-glycero-3-phosphate + ADP + H(+) [RHEA:43444]
  1-(9Z-octadecenoyl)-2-hexadecanoyl-sn-glycerol + ATP = 1-(9Z)-octadecenoyl-2-hexadecanoyl-sn-glycero-3-phosphate + ADP + H(+) [RHEA:43420]
  1-octadecanoyl-2-(9Z-octadecenoyl)-sn-glycerol + ATP = 1-octadecanoyl-2-(9Z-octadecenoyl)-sn-glycero-3-phosphate + ADP + H(+) [RHEA:43424]
Member: diacylglycerol kinase (ATP) (EC 2.7.1.107); ceramide kinase (EC 2.7.1.138); acylglycerol kinase (EC 2.7.1.94). Genes: Agk (CHAFRE_R08844, A0A7L3DXV0)
  a 1,2-diacyl-sn-glycerol + ATP = a 1,2-diacyl-sn-glycero-3-phosphate + ADP + H(+) [RHEA:10272]
  1,2-di-(9Z-octadecenoyl)-sn-glycerol + ATP = 1,2-di-(9Z-octadecenoyl)-sn-glycero-3-phosphate + ADP + H(+) [RHEA:40327]
  1-(9Z-octadecenoyl)-sn-glycerol + ATP = 1-(9Z-octadecenoyl)-sn-glycero-3-phosphate + ADP + H(+) [RHEA:41079]
  a 2-acylglycerol + ATP = a 2-acyl-sn-glycerol 3-phosphate + ADP + H(+) [RHEA:39847]
  a 1-acyl-sn-glycerol + ATP = a 1-acyl-sn-glycero-3-phosphate + ADP + H(+) [RHEA:33747]
  1-(5Z,8Z,11Z,14Z-eicosatetraenoyl)-sn-glycerol + ATP = 1-(5Z,8Z,11Z,14Z-eicosatetraenoyl)-sn-glycero-3-phosphate + ADP + H(+) [RHEA:43328]
  an N-acylsphing-4-enine + ATP = an N-acylsphing-4-enine 1-phosphate + ADP + H(+) [RHEA:17929]
  1-hexadecanoyl-sn-glycerol + ATP = 1-hexadecanoyl-sn-glycero-3-phosphate + ADP + H(+) [RHEA:43308]
  N-(hexanoyl)sphing-4-enine + ATP = N-hexanoylsphing-4-enine 1-phosphate + ADP + H(+) [RHEA:43312]
  2-(5Z,8Z,11Z,14Z-eicosatetraenoyl)-glycerol + ATP = 2-(5Z,8Z,11Z,14Z-eicosatetraenoyl)-sn-glycero-3-phosphate + ADP + H(+) [RHEA:43316]
  a monoacylglycerol + ATP = a monoacyl-sn-glycero-3-phosphate + ADP + H(+) [RHEA:19293]
Member: diacylglycerol kinase (ATP) (EC 2.7.1.107). Genes: Dgkd_1 (CHAFRE_R02974, A0A7L3E5D0)
  1,2-di-(9Z-octadecenoyl)-sn-glycerol + ATP = 1,2-di-(9Z-octadecenoyl)-sn-glycero-3-phosphate + ADP + H(+) [RHEA:40327]
  a 1,2-diacyl-sn-glycerol + ATP = a 1,2-diacyl-sn-glycero-3-phosphate + ADP + H(+) [RHEA:10272]
Member: diacylglycerol kinase (ATP) (EC 2.7.1.107). Genes: Dgke (CHAFRE_R05898, A0A7L3EIM4)
  1,2-di-(9Z-octadecenoyl)-sn-glycerol + ATP = 1,2-di-(9Z-octadecenoyl)-sn-glycero-3-phosphate + ADP + H(+) [RHEA:40327]
  a 1,2-diacyl-sn-glycerol + ATP = a 1,2-diacyl-sn-glycero-3-phosphate + ADP + H(+) [RHEA:10272]
  1-octadecanoyl-2-(9Z,12Z)-octadecadienoyl-sn-glycerol + ATP = 1-octadecanoyl-2-(9Z,12Z-octadecadienoyl)-sn-glycero-3-phosphate + ADP + H(+) [RHEA:40339]
  1-eicosanoyl-2-(5Z,8Z,11Z,14Z)-eicosatetraenoyl-sn-glycerol + ATP = 1-eicosanoyl-2-(5Z,8Z,11Z,14Z)-eicosatetraenoyl-sn-glycero-3-phosphate + ADP + H(+) [RHEA:40331]
  1-hexadecanoyl-2-(5Z,8Z,11Z,14Z-eicosatetraenoyl)-sn-glycerol + ATP = 1-hexadecanoyl-2-(5Z,8Z,11Z,14Z-eicosatetraenoyl)-sn-glycero-3-phosphate + ADP + H(+) [RHEA:40335]
  1,2-di-(5Z,8Z,11Z,14Z)-eicosatetraenoyl-sn-glycerol + ATP = 1,2-di-(5Z,8Z,11Z,14Z)-eicosatetraenoyl-sn-glycero-3-phosphate + ADP + H(+) [RHEA:40351]
  1,2-di-(9Z,12Z-octadecadienoyl)-sn-glycerol + ATP = 1,2-di-(9Z,12Z-octadecadienoyl)-sn-glycero-3-phosphate + ADP + H(+) [RHEA:40355]
